Galactose metabolism in Thermocrinis albus DSM 14484

Class: Carbohydrate metabolism. Proteins placed by automatic annotation (unreviewed entries).

Member: UDP-glucose 4-epimerase (EC 5.1.3.2). Genes: Thal_0996 (D3SLJ8)
  UDP-alpha-D-glucose = UDP-alpha-D-galactose [RHEA:22168]
